Organism: Piedraia hortae CBS 480.64. Proteins placed by automatic annotation (unreviewed entries).

Other members. Genes: K470DRAFT_215704 (A0A6A7C0Y0)

Pathway: pyridoxal 5'-phosphate salvage (cofactor metabolism) in Piedraia hortae CBS 480.64.
